# Autophagy - yeast - Encephalitozoon cuniculi
KEGG pathway ecu04138
Organism: Encephalitozoon cuniculi (Eukaryotes > Fungi > Fungi incertae sedis > Microsporidia)
Derived from the reference map by orthology, which does not show that the pathway is active here.
Class: Cellular Processes > Transport and catabolism

## Interactions and regulation (reference wiring, genes placed by orthology)
- Key: -> activation, -| inhibition, => induced expression, =| repressed expression, --- binding, -+- dissociation, ..> indirect effect, -/- lost interaction, ... state change.
- ECU10_0590 [PIK3C3] -> 1-Phosphatidyl-D-myo-inositol (phosphorylation)

## Genes
- ECU07_0520: serine/threonine kinase [K04345; EC 2.7.11.11]
- ECU05_0730: serine C-palmitoyltransferase LCB2 [K00654; EC 2.3.1.50]
- ECU02_0860: uncharacterized protein [K00654; EC 2.3.1.50]
- ECU04_0700: uncharacterized protein [K04382; EC 3.1.3.16]
- ECU11_0930i: translation initiation factor eIF2 subunit alpha [K03237]
- ECU10_0590: phosphatidylinositol 3-kinase VPS34 [K00914; EC 2.7.1.137]
- ECU03_0530: uncharacterized protein [K08516]
- ECU03_1410: uncharacterized protein [K06027; EC 3.6.4.6]
- ECU06_1280: uncharacterized protein [K15296]
- ECU06_1460: uncharacterized protein [K12479]
- ECU01_1130: S8 serine protease [K01336; EC 3.4.21.48, 3.4.21.-]
